NAD(+) biosynthesis in Lachancea meyersii CBS 8951

Class: Cofactor biosynthesis. Proteins placed by automatic annotation (unreviewed entries).

Sub-pathway: NAD(+) from nicotinamide D-ribonucleotide
Step 1 of 1: nicotinamide-nucleotide adenylyltransferase (EC 2.7.7.1). Genes: LAME_0G00848G (A0A1G4K523)
  beta-nicotinamide D-ribonucleotide + ATP + H(+) = diphosphate + NAD(+) [RHEA:21360]

Sub-pathway: nicotinate D-ribonucleotide from nicotinate
Step 1 of 1: nicotinate phosphoribosyltransferase (EC 6.3.4.21). Genes: LAME_0F04566G (A0A1G4JS49)
  5-phospho-alpha-D-ribose 1-diphosphate + nicotinate + ATP + H2O = nicotinate beta-D-ribonucleotide + ADP + phosphate + diphosphate [RHEA:36163]

Sub-pathway: quinolinate from L-kynurenine
Step 1 of 3: kynurenine 3-monooxygenase (EC 1.14.13.9). Genes: BNA4 (LAME_0F11958G, A0A1G4JWC5)
  L-kynurenine + NADPH + O2 + H(+) = 3-hydroxy-L-kynurenine + NADP(+) + H2O [RHEA:20545]
Step 2 of 3: kynureninase (EC 3.7.1.3). Genes: BNA5 (LAME_0H02124G, A0A1G4KDE9)
  L-kynurenine + H2O = anthranilate + L-alanine + H(+) [RHEA:16813]
  3-hydroxy-L-kynurenine + H2O = 3-hydroxyanthranilate + L-alanine + H(+) [RHEA:25143]
Step 3 of 3: 3-hydroxyanthranilate 3,4-dioxygenase (EC 1.13.11.6). Genes: BNA1 (LAME_0C01508G, A0A1G4IZR7)
  3-hydroxyanthranilate + O2 = (2Z,4Z)-2-amino-3-carboxymuconate 6-semialdehyde [RHEA:17953]

Sub-pathway: nicotinate D-ribonucleotide from quinolinate
Step 1 of 1: nicotinate-nucleotide diphosphorylase (carboxylating) (EC 2.4.2.19). Genes: LAME_0H20626G (A0A1G4KJV0)
  nicotinate beta-D-ribonucleotide + CO2 + diphosphate = quinolinate + 5-phospho-alpha-D-ribose 1-diphosphate + 2 H(+) [RHEA:12733]

Sub-pathway: deamido-NAD(+) from nicotinate D-ribonucleotide
Step 1 of 1: nicotinate-nucleotide adenylyltransferase (EC 2.7.7.18); nicotinamide-nucleotide adenylyltransferase (EC 2.7.7.1). Genes: LAME_0F18338G (A0A1G4K0K9)
  nicotinate beta-D-ribonucleotide + ATP + H(+) = deamido-NAD(+) + diphosphate [RHEA:22860]
  beta-nicotinamide D-ribonucleotide + ATP + H(+) = diphosphate + NAD(+) [RHEA:21360]

Sub-pathway: NAD(+) from deamido-NAD(+) (L-Gln route)
Step 1 of 1: NAD(+) synthase (glutamine-hydrolyzing) (EC 6.3.5.1). Genes: LAME_0E12816G (A0A1G4JLW4)
  deamido-NAD(+) + L-glutamine + ATP + H2O = L-glutamate + AMP + diphosphate + NAD(+) + H(+) [RHEA:24384]
